DTTP biosynthesis in Brevibacillus gelatini

Class: Pyrimidine metabolism. Proteins placed by automatic annotation (unreviewed entries).

Member: thymidylate synthase (EC 2.1.1.45). Genes: thyA (EDM57_19890, A0A3M8ARA9), thyA (EDM57_04295, A0A3M8B7L5)
  dUMP + (6R)-5,10-methylene-5,6,7,8-tetrahydrofolate = 7,8-dihydrofolate + dTMP [RHEA:12104]
